One subsystem of AGORA2 Bacteroides intestinalis 341 DSM 17393, a genome-scale metabolic model of Bacteroides intestinalis 341 DSM 17393, version 2.01: 8 reactions and 7 genes.

1. 1,4-dihydroxy-2-naphthoate octaprenyltransferase (EC 2.5.1.74)
   1,4-Dihydroxy-2-naphthoate + Phytyl diphosphate <=> CO2 + Demethylphylloquinone + H+ + Diphosphate  (cytosol)
   Genes: 471870.8.peg.4691

2. 2-heptaprenyl-1,4-naphthoquinone methyltransferase (EC 2.1.1.163), EC 2.1.1.-
   S-Adenosyl-L-methionine + Demethylphylloquinone <=> S-Adenosyl-L-homocysteine + H+ + phylloquinone  (cytosol)
   Genes: 471870.8.peg.3118 or 471870.8.peg.4137 or 471870.8.peg.4137

3. S-adenosylmethione:2-demthylmenaquinone methyltransferase (menaquinone 8)
   2-Demethylmenaquinone 8 + S-Adenosyl-L-methionine <=> S-Adenosyl-L-homocysteine + H+ + Menaquinone 8  (cytosol)
   Genes: 471870.8.4137.peg

4. 3-demethylubiquinone-9 3-o-methyltransferase, EC 2.1.1.64
   S-Adenosyl-L-methionine + 2-Octaprenyl-3-methyl-5-hydroxy-6-methoxy-1,4-benzoquinone <=> S-Adenosyl-L-homocysteine + Ubiquinone-8  (cytosol)
   Genes: 471870.8.970_11.peg or 471870.8.970_11.peg

5. 1,4-dihydroxy-2-naphthoate octaprenyltransferase
   1,4-Dihydroxy-2-naphthoate + all-trans-Octaprenyl diphosphate => 2-Demethylmenaquinone 8 + CO2 + H+ + Diphosphate  (cytosol)
   Genes: 471870.8.4691.peg

6. 1,4-dihydroxy-2-naphthoate octaprenyltransferase, EC 2.5.1.74
   1,4-Dihydroxy-2-naphthoate + H+ + all-trans-Octaprenyl diphosphate => 2-Demethylmenaquinol 8 + CO2 + Diphosphate  (cytosol)
   Genes: 471870.8.peg.4691

7. 2-octaprenyl-6-hydroxyphenol methylase, EC 2.1.1.222, 2.1.1.64
   2-Octaprenyl-6-hydroxyphenol + S-Adenosyl-L-methionine => 2-Octaprenyl-6-methoxyphenol + S-Adenosyl-L-homocysteine + H+  (cytosol)
   Genes: 471870.8.970_11.peg or 471870.8.970_11.peg

8. 2-succinyl-6-hydroxy-2,4-cyclohexadiene-1-carboxylate synthase, EC 4.2.99.20
   2-Succinyl-5-enolpyruvyl-6-hydroxy-3-cyclohexene-1-carboxylate => 2-Succinyl-6-hydroxy-2,4-cyclohexadiene-1-carboxylate + Pyruvate  (cytosol)
   Genes: 471870.8.3747.peg

Genes: 471870.8.4137.peg, 471870.8.peg.4691, 471870.8.4691.peg, 471870.8.970_11.peg, 471870.8.peg.3118, 471870.8.peg.4137, 471870.8.3747.peg

Subsystem: Ubiquinone and other terpenoid-quinone biosynthesis